Clusters of the STRING functional association network
Organism: Anaerostipes hadrus

Mixed, incl. PPM-type phosphatase-like domain, and Protein serine/threonine kinase activity: CUO45407.1, prkC_2, stp_2, CUO45514.1, CUO45540.1
Mixed, incl. Glycerophospholipid metabolism, and tRNA endonuclease-like domain superfamily: gpsA_1, cmk, CUO41864.1, trmK, rpoD_1, dgt, gmk, yicC, recU, rluC, ydfG, CUO42313.1, rsuA, rsmF, CUO42664.1, gpsA_2, plsY, der_2, CUO42826.1, CUO42868.1, rnhB, sipS, spsB, ywpJ_4, CUO43226.1
Mixed, incl. Glycerophospholipid metabolism, and Peptidase S26A, signal peptidase I, conserved site: gpsA_1, cmk, gpsA_2, plsY, der_2, CUO42826.1, CUO42868.1, rnhB, sipS, spsB
Peptidase S26A, signal peptidase I, conserved site, and Adenosine deaminase activity: CUO42826.1, CUO42868.1, rnhB, sipS, spsB
Glycerophospholipid metabolism, and CMP kinase activity: gpsA_1, cmk, gpsA_2, plsY, der_2
Mixed, incl. rRNA pseudouridine synthesis, and 16S rRNA methyltransferase RsmB/F: CUO41864.1, trmK, rpoD_1, dgt, gmk, yicC, recU, rluC, ydfG, CUO42313.1, rsuA, rsmF
Mixed, incl. rRNA pseudouridine synthesis, and 16S rRNA methyltransferase RsmB/F: recU, rluC, ydfG, CUO42313.1, rsuA, rsmF
Regulation of cell shape, and Integral component of plasma membrane: CUN36352.1, amiB, murF, yceG, ddl, murAB, CUN78152.1, ruvA, ruvB, yhbU_1, ftsW_1, pbpA_1, CUN78481.1, dacC, mraY_1, divIVA, cwlC_2, mrcA, murB, murC, pbpD, uppP, murE, murG, CUO51988.1, ftsW_3, murD, mraY_2, penA_2, penA_3, CUO52214.1, rsmH_2, mraZ, lgt, engD
Mixed, incl. Cell wall biogenesis/degradation, and Penicillin binding protein transpeptidase domain: CUN36352.1, amiB, murF, yceG, ddl, murAB, mraY_1, divIVA, cwlC_2, mrcA, murB, murC, pbpD, uppP, murE, murG, CUO51988.1, ftsW_3, murD, mraY_2, penA_2, penA_3, CUO52214.1, rsmH_2, mraZ, lgt, engD
Mixed, incl. Peptidoglycan synthesis, and Penicillin-binding Protein dimerisation domain: CUN36352.1, murF, ddl, murAB, murB, murC, murE, murG, CUO51988.1, ftsW_3, murD, mraY_2, penA_2, penA_3, CUO52214.1, rsmH_2, mraZ, lgt, engD
Peptidoglycan synthesis, and Penicillin-binding Protein dimerisation domain: murF, ddl, murAB, murB, murC, murE, murG, ftsW_3, murD, mraY_2, penA_2, penA_3
Peptidoglycan synthesis: murF, ddl, murAB, murB, murC, murE, murG
Penicillin-binding Protein dimerisation domain, and Glycosyl transferase family 4: ftsW_3, murD, mraY_2, penA_2, penA_3
Mixed, incl. MraW methylase family, and Negative regulation of molecular function: CUO52214.1, rsmH_2, mraZ, lgt, engD
Transglycosylase, and N-acetylmuramoyl-L-alanine amidase, catalytic domain: amiB, yceG, divIVA, cwlC_2, mrcA, pbpD
Holliday junction helicase complex, and Peptidase U32: ruvA, ruvB, yhbU_1, ftsW_1, pbpA_1
Mixed, incl. Cell division, and Mismatched DNA binding: cca, CUN56651.1, maf, swrC, miaB_1, mutS, mutL, miaA, metB_1, CUO01392.1, mreB_2, CUO01488.1, CUO01534.1, pbpA_2, minC, minD, minE, ftsW_2, mgsA, dacB_3, CUO01931.1, CUO01979.1, CUO02024.1, sepF, CUO02150.1, lspA, rluD, proC, ftsZ
Mixed, incl. Cell division, and Mismatched DNA binding: maf, miaB_1, mutS, mutL, miaA, metB_1, CUO01392.1, mreB_2, CUO01488.1, CUO01534.1, pbpA_2, minC, minD, minE, ftsW_2, dacB_3, CUO01931.1, CUO02024.1, sepF, CUO02150.1, lspA, rluD, proC, ftsZ
Mixed, incl. Regulation of cell cycle, and Mismatched DNA binding: maf, miaB_1, mutS, mutL, miaA, metB_1, CUO01392.1, mreB_2, CUO01488.1, CUO01534.1, pbpA_2, minC, minD, minE, ftsW_2
Mixed, incl. Regulation of cell cycle, and Regulation of cell division: mreB_2, CUO01488.1, CUO01534.1, pbpA_2, minC, minD, minE, ftsW_2
Mismatched DNA binding, and TRAM domain: miaB_1, mutS, mutL, miaA, metB_1
Mixed, incl. Alanine racemase, N-terminal, and Pseudouridine synthase, RluC/RluD: CUO02024.1, CUO02150.1, lspA, rluD, proC
Translation elongation factor activity, and 50S ribosomal protein L30e-like: fusA, CUN94239.1, rpsK, rpmD, efp
Mixed, incl. NAD biosynthetic process, and S1 domain: pnp, CUN80333.1, mleN_1, CUN80639.1, CUN80695.1, CUN80739.1, spr_1, fabV, rng, CUN80984.1, obg, yhbY, nadD, CUN81243.1, CUO13514.1
Mixed, incl. NAD biosynthetic process, and RNA capping: CUN80984.1, obg, yhbY, nadD, CUN81243.1, CUO13514.1
Mixed, incl. Lysozyme activity, and Na+/H+ antiporter, NhaC-like, C-terminal: mleN_1, CUN80639.1, CUN80695.1, CUN80739.1, spr_1
Amino-acid biosynthesis, and ACT-like domain: CUN35515.1, maeB, hom, lysA, ldh_2, dapL, pheA, cobD, ilvB_1, ilvH_1, leuB, ilvD, ilvB_2, serC, serA, asd2, ddh, ilvH_2, ilvC, ilvE, hisH1, hisF, tdcB, aroB, tyrC, aroA1, DmdB, dmdA_2, hacB, hacA, leuA, lysC_2, aroF_1, hisZ, hisG, hisD, hisB, hisI, CUO28194.1, aroK_2, aroE_1, dapF, aroC, thrC, aroF_2, hisC, aspC, trpA, trpB, trpF, trpC, trpD, trpE, dapB, dapA, btuR, typA
Amino-acid biosynthesis, and ACT-like domain: CUN35515.1, maeB, hom, ldh_2, pheA, cobD, ilvB_1, ilvH_1, leuB, ilvD, ilvB_2, serC, serA, asd2, ilvH_2, ilvC, ilvE, hisH1, hisF, tdcB, aroB, tyrC, aroA1, DmdB, dmdA_2, hacB, hacA, leuA, lysC_2, aroF_1, hisZ, hisG, hisD, hisB, hisI, CUO28194.1, aroK_2, aroE_1, aroC, thrC, aroF_2, hisC, aspC, trpA, trpB, trpF, trpC, trpD, trpE
Aromatic amino acid biosynthesis, and Histidine metabolic process: CUN35515.1, pheA, cobD, hisH1, hisF, aroB, tyrC, aroA1, aroF_1, hisZ, hisG, hisD, hisB, hisI, CUO28194.1, aroK_2, aroE_1, aroC, aroF_2, hisC, aspC, trpA, trpB, trpF, trpC, trpD, trpE
Aromatic amino acid biosynthesis, and Novobiocin biosynthesis: pheA, aroB, tyrC, aroA1, aroF_1, aroK_2, aroE_1, aroC, hisC, aspC, trpA, trpB, trpF, trpC, trpD, trpE
